Ubiquinone biosynthesis in Snodgrassella communis

Class: Cofactor biosynthesis. Proteins placed by automatic annotation (unreviewed entries).

Member: 4-hydroxybenzoate polyprenyltransferase (EC 2.5.1.39). Genes: ubiA (SALWKB29_0844, A0A066TT97)
  all-trans-octaprenyl diphosphate + 4-hydroxybenzoate = 4-hydroxy-3-(all-trans-octaprenyl)benzoate + diphosphate [RHEA:27782]
Member: 2-methoxy-6-polyprenyl-1,4-benzoquinol methylase (EC 2.1.1.201); demethylmenaquinone methyltransferase (EC 2.1.1.163). Genes: ubiE (SALWKB29_1990, A0A066TPL0)
  a 2-methoxy-6-(all-trans-polyprenyl)benzene-1,4-diol + S-adenosyl-L-methionine = a 5-methoxy-2-methyl-3-(all-trans-polyprenyl)benzene-1,4-diol + S-adenosyl-L-homocysteine + H(+) [RHEA:28286]
  a 2-demethylmenaquinol + S-adenosyl-L-methionine = a menaquinol + S-adenosyl-L-homocysteine + H(+) [RHEA:42640]
Member: 3-demethylubiquinol 3-O-methyltransferase (EC 2.1.1.64); 2-polyprenyl-6-hydroxyphenol methylase (EC 2.1.1.222). Genes: ubiG (SALWKB29_1915, A0A066TPM9)
  a 3-demethylubiquinol + S-adenosyl-L-methionine = a ubiquinol + S-adenosyl-L-homocysteine + H(+) [RHEA:44380]
  a 3-(all-trans-polyprenyl)benzene-1,2-diol + S-adenosyl-L-methionine = a 2-methoxy-6-(all-trans-polyprenyl)phenol + S-adenosyl-L-homocysteine + H(+) [RHEA:31411]
Other members. Genes: ubiV (SALWKB29_1913, A0A066TFX4), ubiU (SALWKB29_1912, A0A066TGK3), ubiT (SALWKB29_1914, A0A836MPZ4), ubiK (SALWKB29_1283, A0A836MQF0), SALWKB29_0123 (A0A836MS77), SALWKB29_1899 (A0A836Z5G4)
